Fe-Mo cofactor biosynthesis in Methanopyrus kandleri AV19

Class: Cofactor biosynthesis. Proteins placed by automatic annotation (unreviewed entries).

Other members. Genes: MK0582 (Q8TXS8)
